Aromatic amino acid biosynthesis in Acidianus hospitalis W1

Genome GCF_000213215.1 (Crenarchaeota); 17 of 23 orthologous groups present.

- AroGA, 3-deoxy-D-arabino-heptulosonate 7-phosphate (DAHP) synthase (COG2876; EC 2.5.1.54): AHOS_RS06265 (WP_048054633.1, 330 aa)
  D-erythrose 4-phosphate + phosphoenolpyruvate + H2O = 7-phospho-2-dehydro-3-deoxy-D-arabino-heptonate + phosphate
- AroB, 3-dehydroquinate synthetase (COG0337; EC 4.2.3.4): AHOS_RS06260 (WP_013776014.1, 345 aa)
  7-phospho-2-dehydro-3-deoxy-D-arabino-heptonate = 3-dehydroquinate + phosphate
- AroD, 3-dehydroquinate dehydratase (COG0710; EC 4.2.1.10): AHOS_RS06235 (WP_013776009.1, 210 aa)
  3-dehydroquinate = 3-dehydroshikimate + H2O
- AroE, Shikimate 5-dehydrogenase (COG0169; EC 1.1.1.25): AHOS_RS06255 (WP_013776013.1, 262 aa)
  shikimate + NADP(+) = 3-dehydroshikimate + NADPH + H(+)
- AroK2, Archaeal shikimate kinase (COG1685; EC 2.7.1.71): AHOS_RS06245 (WP_013776011.1, 260 aa)
  shikimate + ATP = 3-phosphoshikimate + ADP + H(+)
- AroA, 5-enolpyruvylshikimate-3-phosphate synthase (COG0128; EC 2.5.1.19): AHOS_RS06240 (WP_013776010.1, 395 aa)
  3-phosphoshikimate + phosphoenolpyruvate = 5-O-(1-carboxyvinyl)-3-phosphoshikimate + phosphate
- AroC, Chorismate synthase (COG0082; EC 4.2.3.5): AHOS_RS06250 (WP_013776012.1, 390 aa)
  5-O-(1-carboxyvinyl)-3-phosphoshikimate = chorismate + phosphate
- PheA, Chorismate mutase (COG1605; EC 5.4.99.5): AHOS_RS06270 (WP_013776016.1, 350 aa)
  chorismate = prephenate
- PheA2, Prephenate dehydratase (COG0077; EC 4.2.1.51): AHOS_RS03945 (WP_048054557.1, 259 aa)
  prephenate + H(+) = 3-phenylpyruvate + CO2 + H2O
- TyrA, Prephenate dehydrogenase (COG0287; EC 1.3.1.12): AHOS_RS06270 (WP_013776016.1, 350 aa)
  prephenate + NAD(+) = 3-(4-hydroxyphenyl)pyruvate + CO2 + NADH
- TrpE, Anthranilate/para-aminobenzoate synthases component I (COG0147): AHOS_RS06990 (WP_013776148.1, 418 aa)
- PabA, Anthranilate/para-aminobenzoate synthase component II (glutamine amidotransferase) (COG0512): AHOS_RS06985 (WP_013776147.1, 193 aa)
- TrpD, Anthranilate phosphoribosyltransferase glycosyltransferase domain (COG0547; EC 2.4.2.18): AHOS_RS07000 (WP_013776150.1, 346 aa)
  N-(5-phospho-beta-D-ribosyl)anthranilate + diphosphate = 5-phospho-alpha-D-ribose 1-diphosphate + anthranilate
- TrpF, Phosphoribosylanthranilate isomerase (COG0135; EC 5.3.1.24): AHOS_RS06995 (WP_013776149.1, 196 aa)
  N-(5-phospho-beta-D-ribosyl)anthranilate = 1-(2-carboxyphenylamino)-1-deoxy-D-ribulose 5-phosphate
- TrpC, Indole-3-glycerol phosphate synthase (COG0134; EC 4.1.1.48): AHOS_RS06980 (WP_013776146.1, 248 aa)
  1-(2-carboxyphenylamino)-1-deoxy-D-ribulose 5-phosphate + H(+) = (1S,2R)-1-C-(indol-3-yl)glycerol 3-phosphate + CO2 + H2O
- TrpA, Tryptophan synthase alpha chain (COG0159; EC 4.2.1.20): AHOS_RS07005 (WP_013776151.1, 244 aa)
  (1S,2R)-1-C-(indol-3-yl)glycerol 3-phosphate + L-serine = D-glyceraldehyde 3-phosphate + L-tryptophan + H2O
- TrpB2, Predicted alternative tryptophan synthase beta-subunit (paralog of TrpB) (COG1350; EC 4.2.1.20): AHOS_RS05285 (WP_187287293.1, 427 aa), AHOS_RS07010 (WP_048054656.1, 424 aa)
  (1S,2R)-1-C-(indol-3-yl)glycerol 3-phosphate + L-serine = D-glyceraldehyde 3-phosphate + L-tryptophan + H2O
Not found in this genome: AroG1 (COG0722), AroG2 (COG3200), AroQ (COG0757), AroK (COG0703), AroH (COG4401), TrpB (COG0133)
